XMP biosynthesis via de novo pathway in Aliiroseovarius halocynthiae

Class: Purine metabolism. Proteins placed by automatic annotation (unreviewed entries).

Sub-pathway: XMP from IMP
Step 1 of 1: IMP dehydrogenase (EC 1.1.1.205). Genes: guaB (FIL88_07000, A0A545SWG6)
  IMP + NAD(+) + H2O = XMP + NADH + H(+) [RHEA:11708]
